Glutathione metabolism in Denitromonas halophila

Class: Sulfur metabolism. Proteins placed by automatic annotation (unreviewed entries).

Member: gamma-glutamyltransferase (EC 2.3.2.2); glutathione gamma-glutamate hydrolase (EC 3.4.19.13). Genes: ggt (FHP91_17655, A0A557QH68)
  an N-terminal (5-L-glutamyl)-[peptide] + an alpha-amino acid = 5-L-glutamyl amino acid + an N-terminal L-alpha-aminoacyl-[peptide] [RHEA:23904]
  an S-substituted glutathione + H2O = an S-substituted L-cysteinylglycine + L-glutamate [RHEA:59468]
  glutathione + H2O = L-cysteinylglycine + L-glutamate [RHEA:28807]
